Organism: Methylovorus glucosotrophus SIP3-4, genome GCF_000023745.1 (Betaproteobacteria); 3 of 12 orthologous groups of one pathway present.

- MenH, 2-succinyl-6-hydroxy-2,4-cyclohexadiene-1-carboxylate synthase (COG0596; EC 4.2.99.20): MSIP34_RS02880 (WP_015829447.1, 277 aa), MSIP34_RS05690 (WP_015829874.1, 301 aa), MSIP34_RS11815 (WP_015830881.1, 316 aa), MSIP34_RS13300 (WP_015831116.1, 330 aa)
- MenE/FadK, O-succinylbenzoic acid-CoA ligase (COG0318; EC 6.2.1.26): MSIP34_RS13900 (WP_015831210.1, 711 aa)
- FadM, 1,4-dihydroxy-2-naphthoyl-CoA hydrolase (COG0824; EC 3.1.2.28): MSIP34_RS12085 (WP_015830923.1, 144 aa)
Not found in this genome: MenF (COG1169), MenD (COG1165), MenC (COG1441), MenB (COG0447), MenA (COG1575), MqnA (COG1427), Add (COG1816), MtnN (COG0775), MqnD (COG2107)

Pathway or system: Menaquinone biosynthesis.
